Photosynthesis > photophosphorylation > cyclic electron flow > PGR5-PGRL1 complex > component PGR5
Digitaria exilis, MapMan bin assignment (PLAZA 5.0)

Identifier: 1.1.6.1.1
Parent bin: Photosynthesis > photophosphorylation > cyclic electron flow > PGR5-PGRL1 complex

Genes assigned to this bin (2):
- Dexi6A01G0021720
- Dexi6B01G0020750
